# Photosynthesis > photophosphorylation > photosystem II > assembly > assembly factor (Psb29)

Organism: Brassica rapa
Source: MapMan bin assignment (PLAZA 5.0)

Genes assigned to this bin (1):
- BraA09t41251Z

Identifier: 1.1.1.3.10
Parent bin: Photosynthesis > photophosphorylation > photosystem II > assembly
